Gut microbiome atlas model msp_0534: Thiamine metabolism
Organism: Firmicutes bacterium CAG:176 63 11 (metagenomic species pangenome msp_0534)
10 reactions.
The model file names no subsystems; reactions are grouped by the subsystem or pathway that their identifiers have in BiGG, VMH, KEGG or MetaCyc, so a group may be only a fragment of its pathway.

1. ATP:4-amino-5-hydroxymethyl-2-methylpyrimidine 5-phosphotransferase (rxn02484), EC 2.7.1.49
   ATP + Toxopyrimidine → ADP + 4-Amino-5-phosphomethyl-2-methylpyrimidine  (cytosol)

2. ATP:4-amino-2-methyl-5-phosphomethylpyrimidine phosphotransferase (rxn03108), EC 2.7.4.7
   ATP + 4-Amino-5-phosphomethyl-2-methylpyrimidine ⇌ ADP + 4-Amino-2-methyl-5-diphosphomethylpyrimidine  (cytosol)

3. 2-Methyl-4-amino-5-hydroxymethylpyrimidine-diphosphate:4-methyl-5- (rxn02305), EC 2.5.1.3
   H+ + 4-Methyl-5--2-phosphoethyl-thiazole + 4-Amino-2-methyl-5-diphosphomethylpyrimidine ⇌ PPi + Thiamine phosphate  (cytosol)

4. ATP:thiamin-phosphate phosphotransferase (rxn00438), EC 2.7.4.16
   ATP + Thiamine phosphate ⇌ ADP + TPP  (cytosol)

5. Thiamin diphosphate phosphohydrolase (rxn00436), EC 3.6.1.15
   H2O + TPP → Phosphate + H+ + Thiamine phosphate  (cytosol)

6. thiamin phosphatase, extracellular (rxn01539), EC 3.1.3.-, 3.1.3.2
   H2O + Thiamine phosphate → Phosphate + H+ + Thiamin  (cytosol)

7. ATP:thiamin pyrophosphotransferase (rxn00440), EC 2.7.6.2
   ATP + Thiamin → AMP + TPP  (cytosol)

8. ATP:thiamin pyrophosphotransferase (rxn00437), EC 2.7.4.15, 2.7.6.2
   ATP + TPP ⇌ ADP + Thiamin triphosphate  (cytosol)

9. 1-Deoxy-D-xylulose-5-phosphate pyruvate-lyase (carboxylating) (rxn03909), EC 2.2.1.7
   Pyruvate + H+ + Glyceraldehyde3-phosphate → CO2 + 1-deoxy-D-xylulose5-phosphate  (cytosol)

10. L-cysteine:[ThiI] sulfurtransferase (rxn07292), EC 2.8.1.7
   L-Cysteine + C15811 ⇌ L-Alanine + C15812  (cytosol)